Organism: Mus musculus (translated from human by orthology)
Evidence: text mining, prediction, high-throughput screens or automatic expansion of pathway diagrams; not curated as such by hand

Text-mined or predicted regulation:
Transcription factors without a cited paper, each regulates transcription of [this gene product]: Ctcf, Ets1, Foxp1 [PAZAR, DoRothEA confidence D]; Six5 [ENCODE-proximal]; Thap11 [ARACNe-GTEx, ReMap, DoRothEA confidence C]

Target: Gpkow
Identifier: Q56A08
Protein name: G-patch domain and KOW motifs-containing protein